D-alanine biosynthesis in Neomoorella humiferrea

Class: Amino-acid biosynthesis. Proteins placed by automatic annotation (unreviewed entries).

Sub-pathway: D-alanine from L-alanine
Step 1 of 1: alanine racemase (EC 5.1.1.1). Genes: alr (MOHU_26600, A0A2T0AJZ3), vanT (MOHU_23770, A0A2T0AKZ2)
  L-alanine = D-alanine [RHEA:20249]
